SapurV1A.0212s0190 targets
Salix purpurea, PlantRegMap

Method: promoter motif matches that lie in conserved elements or pass the FunTFBS conservation filter

Targets with a functional binding site (FunTFBS) (18):
SapurV1A.0021s0210 SapurV1A.0035s0400 SapurV1A.0055s0180 SapurV1A.0095s0410 SapurV1A.0117s0270 SapurV1A.0133s0370 SapurV1A.0382s0040 SapurV1A.0452s0110 SapurV1A.0575s0050 SapurV1A.0595s0090 SapurV1A.0791s0040 SapurV1A.1190s0060 SapurV1A.1190s0080 SapurV1A.1293s0050 SapurV1A.1396s0040 SapurV1A.1545s0070 SapurV1A.2447s0020 SapurV1A.2700s0010

Targets with a motif in a conserved element (117):
SapurV1A.3539s0010, SapurV1A.2754s0020, SapurV1A.0756s0010, SapurV1A.0147s0490, SapurV1A.0074s0150, SapurV1A.2508s0010, SapurV1A.0301s0010, SapurV1A.0559s0340, SapurV1A.2056s0010, SapurV1A.0150s0160, SapurV1A.0202s0410, SapurV1A.0274s0070, SapurV1A.0088s0080, SapurV1A.0147s0130, SapurV1A.1582s0060, SapurV1A.0374s0110, SapurV1A.0570s0070, SapurV1A.0089s0200, SapurV1A.0494s0090, SapurV1A.1233s0100, SapurV1A.0882s0080, SapurV1A.0427s0030, SapurV1A.3517s0030, SapurV1A.0094s0100, SapurV1A.0266s0390,
SapurV1A.3517s0020, SapurV1A.0024s0750, SapurV1A.0150s0330, SapurV1A.0889s0040, SapurV1A.0817s0080, SapurV1A.1290s0020, SapurV1A.0004s0600, SapurV1A.0014s0950, SapurV1A.0043s0120, SapurV1A.0001s0280, SapurV1A.0561s0220, SapurV1A.0344s0150, SapurV1A.2631s0030, SapurV1A.1206s0050, SapurV1A.0257s0060, SapurV1A.0869s0010, SapurV1A.0209s0230, SapurV1A.0162s0190, SapurV1A.0065s0690, SapurV1A.0140s0200, SapurV1A.0002s0660, SapurV1A.0002s0520, SapurV1A.0019s0280, SapurV1A.0964s0090, SapurV1A.1151s0030,
SapurV1A.0065s0250, SapurV1A.1533s0040, SapurV1A.0352s0190, SapurV1A.0794s0040, SapurV1A.1022s0120, SapurV1A.1895s0020, SapurV1A.0010s0080, SapurV1A.0007s0180, SapurV1A.0605s0020, SapurV1A.0710s0190, SapurV1A.0867s0170, SapurV1A.0772s0050, SapurV1A.0329s0160, SapurV1A.0663s0110, SapurV1A.0014s0350, SapurV1A.2418s0010, SapurV1A.0515s0110, SapurV1A.0344s0200, SapurV1A.0069s0270, SapurV1A.0173s0240, SapurV1A.0191s0180, SapurV1A.1862s0020, SapurV1A.1784s0040, SapurV1A.0344s0160, SapurV1A.0010s0120,
SapurV1A.0801s0190, SapurV1A.0218s0190, SapurV1A.0001s1550, SapurV1A.0542s0220, SapurV1A.0003s0520, SapurV1A.0075s0060, SapurV1A.0152s0070, SapurV1A.0255s0090, SapurV1A.1011s0040, SapurV1A.0092s0380, SapurV1A.2059s0010, SapurV1A.0706s0030, SapurV1A.0180s0480, SapurV1A.0125s0130, SapurV1A.0061s0520, SapurV1A.0451s0040, SapurV1A.0751s0020, SapurV1A.0500s0300, SapurV1A.0985s0170, SapurV1A.0614s0090, SapurV1A.1389s0050, SapurV1A.1895s0010, SapurV1A.1613s0040, SapurV1A.0611s0170, SapurV1A.0449s0060,
SapurV1A.0060s0340, SapurV1A.1830s0010, SapurV1A.0629s0240, SapurV1A.0052s0210, SapurV1A.0005s0440, SapurV1A.2009s0030, SapurV1A.0317s0040, SapurV1A.2619s0010, SapurV1A.1325s0010, SapurV1A.0168s0280, SapurV1A.0081s0590, SapurV1A.0234s0200, SapurV1A.0613s0060, SapurV1A.0751s0070, SapurV1A.0317s0060, SapurV1A.1494s0020, SapurV1A.0153s0530
